A KEGG organism pathway
Organism: Meleagris gallopavo (turkey) (Eukaryotes > Animals > Birds > Galliformes)
Genes are placed on KEGG's reference pathway by orthology. The organism may not use every step.

## Interactions and regulation (reference wiring, genes placed by orthology)
Key: -> activation, -| inhibition, => induced expression, =| repressed expression, --- binding, -+- dissociation, ..> indirect effect, -/- lost interaction, ... state change.
LOC100551461 --- 104910743 [TLR2]/109363679 [TLR2]/109363685 [TLR2]
104910743 [TLR2]/109363679 [TLR2]/109363685 [TLR2] -> RAC1; the complex of MYD88 + TOLLIP + TIRAP
RAC1 -> PIK3CD group (PIK3CD, PIK3CA, PIK3CB, PIK3R1, PIK3R2, PIK3R3)
PIK3CD group -> AKT1/AKT3/LOC104916841 (indirect effect)
AKT1/AKT3/LOC104916841 -> NFKB1 (indirect effect)
NFKB1 => IL1RN; IL6; IL12A/IL12B; IL8/LOC100546187; LOC100545187; LOC100545600; LOC100544883/LOC100545035
LY96 --- TLR4
TLR4 -> MYD88
MYD88 -> IRAK4; FADD
FADD -> LOC100541513/LOC100541666
IRAK4 -> TRAF6
TRAF6 -> MAP3K7; IRF5
MAP3K7 -> IKBKB; MAP2K3/MAP2K6; MAP2K4 (phosphorylation)
IKBKB phosphorylates NFKBIA
NFKBIA -| NFKB1
MAP2K4 phosphorylates MAPK9/MAPK10/MAPK8
MAPK9/MAPK10/MAPK8 phosphorylates FOS/JUN
FOS/JUN => IL1RN; IL6; IL12A/IL12B; IL8/LOC100546187; LOC100545187; LOC100545600; LOC100544883/LOC100545035
MAP2K3/MAP2K6 phosphorylates MAPK12 group (MAPK12, MAPK11, MAPK14, MAPK13)
MAPK12 group -> FOS/JUN
IRF5 => IL1RN; IL6; IL12A/IL12B; IL8/LOC100546187; LOC100545187; LOC100545600; LOC104915046; LOC109363864
IRF5 is linked to LOC100544883/LOC100545035 (relation type not given)
LOC104910799 --- 104910743 [TLR2]/109363679 [TLR2]/109363685 [TLR2]
the complex of MYD88 + TIRAP -> TRAF6
TAB1 --- TAB2; MAP3K7
the complex of IKBKB + CHUK -> NFKB1
TLR5 -> MYD88
RIPK1 -| TRAF6
MAP3K8 -| NFKB1
MAP3K8 phosphorylates MAP2K1/MAP2K2
MAP2K1/MAP2K2 phosphorylates MAPK1
MAPK1 -> FOS/JUN
TLR3 -> TICAM1
TICAM1 -> TRAF3; the complex of TRAF6 + RIPK1
the complex of TRAF6 + RIPK1 -> MAP3K7
TRAF3 -> the complex of TBK1 + IKBKE
the complex of TBK1 + IKBKE -> IRF7 (phosphorylation)
IRF7 => LOC104915046; LOC109363864
TLR7 --- MYD88
IRAK4 --- TRAF6
TRAF6 -> IRF7 (phosphorylation)
SPP1 -> IRF7
CHUK phosphorylates IRF7
LOC104915046 -> IFNAR1/IFNAR2
IFNAR1/IFNAR2 -> JAK1; TYK2
TYK2 -> the complex of STAT2 + STAT1
JAK1 -> the complex of STAT2 + STAT1
LOC109363864 -> IFNAR1/IFNAR2

## Genes
PIK3CD (100543492): phosphatidylinositol 4,5-bisphosphate 3-kinase catalytic subunit delta isoform [K00922; EC 2.7.1.153]
PIK3CA (100546867): phosphatidylinositol 4,5-bisphosphate 3-kinase catalytic subunit alpha isoform [K00922; EC 2.7.1.153]
PIK3CB (100549172): phosphatidylinositol 4,5-bisphosphate 3-kinase catalytic subunit beta isoform [K00922; EC 2.7.1.153]
CTSK (104914440): cathepsin K [K01371; EC 3.4.22.38]
FADD (100540536): FAS-associated death domain protein [K02373]
NFKB1 (100547165): nuclear factor NF-kappa-B p105 subunit isoform X1 [K02580]
PIK3R1 (100548237): phosphatidylinositol 3-kinase regulatory subunit alpha isoform X1 [K02649]
PIK3R2 (100549239): phosphatidylinositol 3-kinase regulatory subunit beta [K02649]
PIK3R3 (100549888): phosphatidylinositol 3-kinase regulatory subunit gamma [K02649]
RIPK1 (100542115): receptor-interacting serine/threonine-protein kinase 1 [K02861; EC 2.7.11.1]
CD40 (104914080): tumor necrosis factor receptor superfamily member 5 isoform X1 [K03160]
TRAF3 (100549776): TNF receptor-associated factor 3 [K03174]
TRAF6 (100544809): TNF receptor-associated factor 6 [K03175; EC 2.3.2.27]
MAP2K1 (100543421): dual specificity mitogen-activated protein kinase kinase 1 isoform X2 [K04368; EC 2.7.12.2]
MAP2K2 (100551337): dual specificity mitogen-activated protein kinase kinase 2 isoform X2 [K04369; EC 2.7.12.2]
MAPK1 (100543845): mitogen-activated protein kinase 1 [K04371; EC 2.7.11.24]
FOS (104916287): proto-oncogene c-Fos-like [K04379]
RAC1 (100548156): ras-related C3 botulinum toxin substrate 1 [K04392]
LOC100541513 (100541513): caspase-8 [K04398; EC 3.4.22.61]
LOC100541666 (100541666): caspase-8-like [K04398; EC 3.4.22.61]
TAB1 (100543083): TGF-beta-activated kinase 1 and MAP3K7-binding protein 1 [K04403]
TAB2 (100540789): TGF-beta-activated kinase 1 and MAP3K7-binding protein 2 [K04404]
MAP3K8 (100541097): mitogen-activated protein kinase kinase kinase 8 [K04415; EC 2.7.11.25]
MAP3K7 (100539749): mitogen-activated protein kinase kinase kinase 7 isoform X1 [K04427; EC 2.7.11.25]
MAP2K4 (100544828): dual specificity mitogen-activated protein kinase kinase 4 isoform X2 [K04430; EC 2.7.12.2]
MAP2K3 (100542290): dual specificity mitogen-activated protein kinase kinase 3 [K04432; EC 2.7.12.2]
MAP2K6 (100545287): dual specificity mitogen-activated protein kinase kinase 6 isoform X1 [K04433; EC 2.7.12.2]
MAPK9 (100541011): mitogen-activated protein kinase 9 isoform X1 [K04440; EC 2.7.11.24]
MAPK10 (100542628): mitogen-activated protein kinase 10 isoform X1 [K04440; EC 2.7.11.24]
MAPK8 (100547737): mitogen-activated protein kinase 8 isoform X2 [K04440; EC 2.7.11.24]
MAPK12 (100540259): mitogen-activated protein kinase 12 [K04441; EC 2.7.11.24]
MAPK11 (100540416): mitogen-activated protein kinase 11 isoform X1 [K04441; EC 2.7.11.24]
MAPK14 (100546830): mitogen-activated protein kinase 14 isoform X1 [K04441; EC 2.7.11.24]
MAPK13 (100546983): mitogen-activated protein kinase 13 isoform X1 [K04441; EC 2.7.11.24]
JUN (100548501): transcription factor AP-1 [K04448]
AKT1 (100539659): RAC-alpha serine/threonine-protein kinase [K04456; EC 2.7.11.1]
AKT3 (100545672): RAC-gamma serine/threonine-protein kinase isoform X2 [K04456; EC 2.7.11.1]
LOC104916841 (104916841): RAC-beta serine\/threonine-protein kinase [K04456; EC 2.7.11.1]
CHUK (100542478): inhibitor of nuclear factor kappa-B kinase subunit alpha [K04467; EC 2.7.11.10]
IL1RN (100034741): interleukin 1 receptor antagonist [K04519]
MYD88 (100541304): myeloid differentiation primary response protein MyD88 [K04729]
IRAK4 (100538968): interleukin-1 receptor-associated kinase 4 isoform X1 [K04733; EC 2.7.11.1]
NFKBIA (100549878): NF-kappa-B inhibitor alpha [K04734]
IFNAR1 (100542669): interferon alpha/beta receptor 1 [K05130]
IFNAR2 (100539587): interferon alpha/beta receptor 2 isoform X1 [K05131]
LOC100551461 (100551461): toll-like receptor 1 [K05398]
LY96 (104910376): lymphocyte antigen 96 isoform X1 [K05400]
TLR3 (100549004): toll-like receptor 3 [K05401]
TOLLIP (100543926): toll-interacting protein isoform X1 [K05402]
TIRAP (100544782): toll/interleukin-1 receptor domain-containing adapter protein isoform X1 [K05403]
TLR7 (100542671): toll-like receptor 7 [K05404]
IL6 (100548599): interleukin-6 [K05405]
IL12A (100542954): interleukin-12 subunit alpha [K05406]
LOC100545600 (100545600): C-C motif chemokine 3-like [K05408]
TBK1 (100542773): LOW QUALITY PROTEIN: serine/threonine-protein kinase TBK1 [K05410; EC 2.7.11.10]
CD80 (100540827): T-lymphocyte activation antigen CD80 isoform X1 [K05412]
CD86 (100544635): T-lymphocyte activation antigen CD86 [K05413]
LOC104915046 (104915046): interferon alpha-7-like [K05414]
LOC109363864 (109363864): interferon type B-like [K05415]
IL12B (100303696): interleukin-12 subunit beta [K05425]
TICAM1 (100541581): toll-like receptor adapter molecule 1 [K05842]
SPP1 (100541448): secreted phosphoprotein 1 [K06250]
IKBKB (100542558): inhibitor of nuclear factor kappa-B kinase subunit beta [K07209; EC 2.7.11.10]
IKBKE (100548215): inhibitor of nuclear factor kappa-B kinase subunit epsilon isoform X2 [K07211; EC 2.7.11.10]
IRF5 (100539274): interferon regulatory factor 5 [K09446]
IRF7 (100545324): interferon regulatory factor 7 [K09447]
IL8 (100034742): interleukin 8 precursor [K10030]
LOC100546187 (100546187): interleukin-8-like [K10030]
104910743: toll-like receptor 2 type-1 [K10159]
109363679: toll-like receptor 2 type-1 [K10159]
109363685: toll-like receptor 2 type-2 [K10159]
TLR4 (100540712): LOW QUALITY PROTEIN: toll-like receptor 4 [K10160]
TLR5 (100546336): toll-like receptor 5 [K10168]
LOC104910799 (104910799): LOW QUALITY PROTEIN: toll-like receptor 6 [K10169]
JAK1 (100551269): tyrosine-protein kinase JAK1-like [K11217; EC 2.7.10.2]
TYK2 (100542141): non-receptor tyrosine-protein kinase TYK2 [K11219; EC 2.7.10.2]
STAT1 (100544816): signal transducer and activator of transcription 1-alpha/beta [K11220]
STAT2 (104916177): LOW QUALITY PROTEIN: signal transducer and activator of transcription 2 [K11221]
LOC100545187 (100545187): C-C motif chemokine 5 [K12499]
LOC100544883 (100544883): C-C motif chemokine 4 homolog [K12964]
LOC100545035 (100545035): C-C motif chemokine 4-like [K12964]

Name of this pathway: Toll-like receptor signaling pathway - Meleagris gallopavo (turkey)
KEGG pathway mgp04620
Class: Organismal Systems > Immune system

Specific families of pattern recognition receptors are responsible for detecting microbial pathogens and generating innate immune responses. Toll-like receptors (TLRs) are membrane-bound receptors identified as homologs of Toll in Drosophila. Mammalian TLRs are expressed on innate immune cells, such as macrophages and dendritic cells, and respond to the membrane components of Gram-positive or Gram-negative bacteria. Pathogen recognition by TLRs provokes rapid activation of innate immunity by inducing production of proinflammatory cytokines and upregulation of costimulatory molecules. TLR signaling pathways are separated into two groups: a MyD88-dependent pathway that leads to the production of proinflammatory cytokines with quick activation of NF-{kappa}B and MAPK, and a MyD88-independent pathway associated with the induction of IFN-beta and IFN-inducible genes, and maturation of dendritic cells with slow activation of NF-{kappa}B and MAPK.
